Organism: Morus notabilis. Proteins placed by automatic annotation (unreviewed entries).

Sub-pathway: protein N(6)-(lipoyl)lysine from octanoyl-[acyl-carrier-protein]
Step 2 of 2: lipoyl synthase (EC 2.8.1.8). Genes: L484_022165 (W9RNC4), LIP1P (L484_023058, W9RWX7)
  [[Fe-S] cluster scaffold protein carrying a second [4Fe-4S](2+) cluster] + N(6)-octanoyl-L-lysyl-[protein] + 2 oxidized [2Fe-2S]-[ferredoxin] + 2 S-adenosyl-L-methionine + 4 H(+) = [[Fe-S] cluster scaffold protein] + N(6)-[(R)-dihydrolipoyl]-L-lysyl-[protein] + 4 Fe(3+) + 2 hydrogen sulfide + 2 5'-deoxyadenosine + 2 L-methionine + 2 reduced [2Fe-2S]-[ferredoxin] [RHEA:16585]

Not placed at a step:
Other members. Genes: L484_018405 (W9QD90), L484_019228 (W9QYS8)

Pathway: protein lipoylation via endogenous pathway (protein modification) in Morus notabilis.
